Organism: Hansschlegelia quercus. Proteins placed by automatic annotation (unreviewed entries).

Sub-pathway: (S)-dihydroorotate from bicarbonate
Step 1 of 3: carbamoyl-phosphate synthase (glutamine-hydrolyzing) (EC 6.3.5.5); glutaminase (EC 3.5.1.2). Genes: carA (EYR15_01270, A0A4Q9GMX2)
  hydrogencarbonate + L-glutamine + 2 ATP + H2O = carbamoyl phosphate + L-glutamate + 2 ADP + phosphate + 2 H(+) [RHEA:18633]
  L-glutamine + H2O = L-glutamate + NH4(+) [RHEA:15889]
Step 1 of 3: carbamoyl-phosphate synthase (glutamine-hydrolyzing) (EC 6.3.5.5); carbamoyl-phosphate synthase (ammonia) (EC 6.3.4.16). Genes: carB (EYR15_01300, A0A4V6MTL3)
  hydrogencarbonate + L-glutamine + 2 ATP + H2O = carbamoyl phosphate + L-glutamate + 2 ADP + phosphate + 2 H(+) [RHEA:18633]
  hydrogencarbonate + NH4(+) + 2 ATP = carbamoyl phosphate + 2 ADP + phosphate + 2 H(+) [RHEA:18029]
Step 2 of 3: aspartate carbamoyltransferase (EC 2.1.3.2). Genes: pyrB (EYR15_05980, A0A4Q9GLT4)
  carbamoyl phosphate + L-aspartate = N-carbamoyl-L-aspartate + phosphate + H(+) [RHEA:20013]

Sub-pathway: orotate from (S)-dihydroorotate (quinone route)
Step 1 of 1: dihydroorotate dehydrogenase (quinone) (EC 1.3.5.2). Genes: pyrD (EYR15_12135, A0A4Q9GN37)
  (S)-dihydroorotate + a quinone = orotate + a quinol [RHEA:30187]

Sub-pathway: UMP from orotate
Step 1 of 2: orotate phosphoribosyltransferase (EC 2.4.2.10). Genes: pyrE (EYR15_07665, A0A4Q9GLU7)
  orotidine 5'-phosphate + diphosphate = orotate + 5-phospho-alpha-D-ribose 1-diphosphate [RHEA:10380]
Step 2 of 2: orotidine-5'-phosphate decarboxylase (EC 4.1.1.23). Genes: pyrF (EYR15_08665, A0A4Q9GMC2)
  orotidine 5'-phosphate + H(+) = UMP + CO2 [RHEA:11596]

Pathway: UMP biosynthesis via de novo pathway (pyrimidine metabolism) in Hansschlegelia quercus.
